LPS O-antigen biosynthesis in Limnobaculum zhutongyuii

Class: Bacterial outer membrane biogenesis. Proteins placed by automatic annotation (unreviewed entries).

Member: dTDP-4-dehydrorhamnose reductase (EC 1.1.1.133). Genes: EKN56_16980 (A0A411WP55)
  dTDP-beta-L-rhamnose + NADP(+) = dTDP-4-dehydro-beta-L-rhamnose + NADPH + H(+) [RHEA:21796]
Member: UDP-N-acetylglucosamine--undecaprenyl-phosphate N-acetylglucosaminephosphotransferase (EC 2.7.8.33). Genes: wecA (EKN56_00920, A0A411WFL7), wecA (EKN56_01365, A0A411WG41)
  di-trans,octa-cis-undecaprenyl phosphate + UDP-N-acetyl-alpha-D-glucosamine = N-acetyl-alpha-D-glucosaminyl-di-trans,octa-cis-undecaprenyl diphosphate + UMP [RHEA:28090]
